Pathway: Cytosolic DNA-sensing pathway - Alligator sinensis (Chinese alligator)
KEGG pathway asn04623
Organism: Alligator sinensis (Chinese alligator) (Eukaryotes > Animals > Reptiles > Crocodylia)
Derived from the reference map by orthology, which does not show that the pathway is active here.
Class: Organismal Systems > Immune system

[Interactions and regulation (reference wiring, genes placed by orthology)]
DNASE2B/DNASE2 indirectly inhibits DNA.
DNA activates CGAS/102379168 [CGAS], ZBP1, 102385854 [AIM2] and DDX41.
DNA indirectly activates RIGI.
DDX41 activates STING1.
CGAS/102379168 [CGAS] induces expression of Cyclic GMP-AMP.
Cyclic GMP-AMP activates STING1 by binding.
RIGI activates MAVS.
MAVS indirectly activates NFKB1/RELA.
MAVS binds STING1.
NFKB1/RELA induces expression of IL6.
ZBP1 activates TBK1 and IKBKE.
ZBP1 binds IRF3, IRF7, RIPK1 and RIPK3.
IKBKE binds IRF7 and IRF3.
IRF3 induces expression of 102375321 [IFNA]/102376462 [IFNA]/112552120 [IFNA].
IRF7 induces expression of 102375321 [IFNA]/102376462 [IFNA]/112552120 [IFNA].
TBK1 binds IRF3 and IRF7.
RIPK1 activates IKBKG/CHUK/IKBKB by phosphorylation.
IKBKG/CHUK/IKBKB phosphorylates NFKBIB/NFKBIA.
NFKBIB/NFKBIA dissociates from NFKB1/RELA.
NFKB1/RELA induces expression of 102370444 [CCL4]/102370685 [CCL4]/102376679 [CCL4] and 102370207 [CCL5].
ZBP1 activates the complex of RIPK3 + RIPK1 + FADD + 102373125 [PYCARD] + 102373345 [CASP1] + 102384848 [CASP8]/102385102 [CASP8].
102385854 [AIM2] activates the complex of RIPK3 + RIPK1 + FADD + 102373125 [PYCARD] + 102373345 [CASP1] + 102384848 [CASP8]/102385102 [CASP8].
SAMHD1 indirectly inhibits DNA.
ADAR indirectly inhibits DNA.
The complex of ZDHHC1/102388501 [ZDHHC1_11] + STING1 activates TBK1 and IKBKE.
RIPK3 activates MLKL.
102383266 [NLRP3] activates the complex of RIPK3 + RIPK1 + FADD + 102373125 [PYCARD] + 102373345 [CASP1] + 102384848 [CASP8]/102385102 [CASP8].
102384848 [CASP8]/102385102 [CASP8] activates CASP3/CASP7/102369935 [CASP7].
CASP3/CASP7/102369935 [CASP7] activates GSDME.
102373345 [CASP1] activates 102369595 [IL1B]/112547978 [IL1B] and IL18.

[Genes]
DNASE2B (102373654): deoxyribonuclease-2-beta [K01158; EC 3.1.22.1]
DNASE2 (102378453): deoxyribonuclease-2-alpha [K01158; EC 3.1.22.1]
102373345: caspase-1-like isoform X2 [K01370; EC 3.4.22.36]
CASP3 (102383553): caspase-3 [K02187; EC 3.4.22.56]
FADD (102377608): FAS-associated death domain protein [K02373]
NFKB1 (102369946): nuclear factor NF-kappa-B p105 subunit isoform X1 [K02580]
NFKBIB (102384917): NF-kappa-B inhibitor beta [K02581]
RIPK1 (102367941): receptor-interacting serine/threonine-protein kinase 1 isoform X1 [K02861; EC 2.7.11.1]
POLR2L (106722464): DNA-directed RNA polymerases I, II, and III subunit RPABC5 [K03007]
POLR2K (102378877): DNA-directed RNA polymerases I, II, and III subunit RPABC4 [K03009]
POLR2E (102379403): DNA-directed RNA polymerases I, II, and III subunit RPABC1 [K03013]
POLR2F (102384861): DNA-directed RNA polymerases I, II, and III subunit RPABC2 [K03014]
POLR2H (102380713): DNA-directed RNA polymerases I, II, and III subunit RPABC3 [K03016]
POLR3A (102370702): DNA-directed RNA polymerase III subunit RPC1 [K03018; EC 2.7.7.6]
POLR3K (112549824): DNA-directed RNA polymerase III subunit RPC11 [K03019]
102384222: DNA-directed RNA polymerases I and III subunit RPAC2 [K03020]
POLR3B (102386512): DNA-directed RNA polymerase III subunit RPC2 isoform X1 [K03021; EC 2.7.7.6]
POLR3H (102370484): DNA-directed RNA polymerase III subunit RPC8 [K03022]
POLR3C (102383075): DNA-directed RNA polymerase III subunit RPC3 [K03023]
POLR3F (102378238): DNA-directed RNA polymerase III subunit RPC6 [K03025]
POLR3D (102371578): DNA-directed RNA polymerase III subunit RPC4 [K03026]
POLR1C (102385386): DNA-directed RNA polymerases I and III subunit RPAC1 [K03027]
102369935: caspase-3-like [K04397; EC 3.4.22.60]
CASP7 (102375360): caspase-7 isoform X1 [K04397; EC 3.4.22.60]
102384848: caspase-8-like [K04398; EC 3.4.22.61]
102385102: caspase-8-like [K04398; EC 3.4.22.61]
CHUK (102374729): inhibitor of nuclear factor kappa-B kinase subunit alpha [K04467; EC 2.7.11.10]
102369595: LOW QUALITY PROTEIN: interleukin-1 beta [K04519]
112547978: interleukin-1 beta-like [K04519]
NFKBIA (102381268): NF-kappa-B inhibitor alpha [K04734]
RELA (102377458): transcription factor p65 [K04735]
IL6 (102377828): interleukin-6 [K05405]
TBK1 (102383892): serine/threonine-protein kinase TBK1 isoform X2 [K05410; EC 2.7.11.10]
IRF3 (102368478): interferon regulatory factor 3 isoform X2 [K05411]
102375321: interferon epsilon-like [K05414]
102376462: interferon alpha-7 [K05414]
112552120: interferon type B-like [K05414]
IL18 (102369831): interleukin 18 [K05482]
IKBKB (102377560): inhibitor of nuclear factor kappa-B kinase subunit beta [K07209; EC 2.7.11.10]
IKBKG (102374662): NF-kappa-B essential modulator [K07210]
IKBKE (102372815): inhibitor of nuclear factor kappa-B kinase subunit epsilon isoform X1 [K07211; EC 2.7.11.10]
RIPK3 (102384398): receptor-interacting serine/threonine-protein kinase 3 isoform X1 [K08847; EC 2.7.11.1]
MLKL (102387916): mixed lineage kinase domain-like protein [K08849; EC 2.7.11.1]
IRF7 (102387082): interferon regulatory factor 7 [K09447]
102370207: C-C motif chemokine 5-like [K12499]
RIGI (102388849): probable ATP-dependent RNA helicase DDX58 isoform X1 [K12646; EC 5.6.2.6]
MAVS (106722801): mitochondrial antiviral-signaling protein [K12648]
STING1 (102373608): stimulator of interferon genes protein isoform X2 [K12654]
102373125: apoptosis-associated speck-like protein containing a CARD [K12799]
102383266: NACHT, LRR and PYD domains-containing protein 3-like [K12800]
102370444: C-C motif chemokine 4-like [K12964]
102370685: C-C motif chemokine 4-like [K12964]
102376679: C-C motif chemokine 4-like [K12964]
ZBP1 (102382879): Z-DNA-binding protein 1 isoform X1 [K12965]
102385854: absent in melanoma 2 [K12966]
ADAR (102377665): double-stranded RNA-specific adenosine deaminase isoform X3 [K12968; EC 3.5.4.37]
DDX41 (102384815): probable ATP-dependent RNA helicase DDX41 isoform X2 [K13116; EC 5.6.2.7]
POLR3E (102383796): DNA-directed RNA polymerase III subunit RPC5 [K14721]
G3BP1 (102367938): ras GTPase-activating protein-binding protein 1 isoform X1 [K17265; EC 5.6.2.5, 5.6.2.3]
102379168: LOW QUALITY PROTEIN: cyclic GMP-AMP synthase-like [K17834; EC 2.7.7.86]
CGAS (102388310): cyclic GMP-AMP synthase [K17834; EC 2.7.7.86]
ZDHHC1 (102376628): probable palmitoyltransferase ZDHHC1 [K20027; EC 2.3.1.225]
102388501: LOW QUALITY PROTEIN: probable palmitoyltransferase ZDHHC1 [K20027; EC 2.3.1.225]
GSDME (102383870): gasdermin-E isoform X1 [K22146]
SAMHD1 (102379473): deoxynucleoside triphosphate triphosphohydrolase SAMHD1 [K22544; EC 3.1.5.-]
